# Vang02g13700 targets

Organism: Vigna angularis
Source: PlantRegMap
Method: promoter motif matches that lie in conserved elements or pass the FunTFBS conservation filter

Targets with a functional binding site (FunTFBS) (2):
Vang04g13400, Vang05g04800

Targets with a motif in a conserved element (17):
Vang0010ss01470, Vang0985s00010, Vang08g00460, Vang04g09790, Vang06g08180, Vang02g07960, Vang0711s00010, Vang0182s00260, Vang07g03030, Vang11g04930, Vang04g05300, Vang04g00600, Vang0684s00020, Vang0236s00340, Vang06g11830, Vang03g15350, Vang06g17150
